A KEGG organism pathway
Organism: Limnobaculum parvum (Prokaryotes > Bacteria > Enterobacteria > Limnobaculum)
Derived from the reference map by orthology, which does not show that the pathway is active here.

Reactions
* sn-Glycerol 3-phosphate => 1-Acyl-sn-glycerol 3-phosphate. sn-Glycerol 3-phosphate + Acyl-CoA <=> 1-Acyl-sn-glycerol 3-phosphate + CoA (R00851, EC 2.3.1.15). Catalysed by glycerol-3-phosphate O-acyltransferase: HYN51_07840.
* 1-Acyl-sn-glycerol 3-phosphate => Phosphatidate. Phosphatidate + CoA <=> 1-Acyl-sn-glycerol 3-phosphate + Acyl-CoA (R02241, EC 2.3.1.51). Catalysed by 1-acyl-sn-glycerol-3-phosphate acyltransferase: HYN51_06785.
* Glycerol => sn-Glycerol 3-phosphate. ATP + Glycerol <=> ADP + sn-Glycerol 3-phosphate (R00847, EC 2.7.1.30). Catalysed by glycerol kinase: glpK (HYN51_10915).
* Acyl phosphate + sn-Glycerol 3-phosphate => 1-Acyl-sn-glycerol 3-phosphate. Acyl phosphate + sn-Glycerol 3-phosphate <=> 1-Acyl-sn-glycerol 3-phosphate + Orthophosphate (R12241, EC 2.3.1.275). Catalysed by acyl phosphate:glycerol-3-phosphate acyltransferase: HYN51_06910.
* 1,2-Diacyl-sn-glycerol => Phosphatidate. ATP + 1,2-Diacyl-sn-glycerol <=> ADP + Phosphatidate (R02240, EC 2.7.1.107). Catalysed by diacylglycerol kinase (ATP): HYN51_01270, HYN51_07835.
* Glycerol <=> Glycerone. Glycerol + NAD+ <=> Glycerone + NADH + H+ (R01034, EC 1.1.1.6). Catalysed by glycerol dehydrogenase: HYN51_06475.
* D-Glycerate => 2-Phospho-D-glycerate. D-Glycerate + ATP <=> 2-Phospho-D-glycerate + ADP (R08572, EC 2.7.1.165). Catalysed by glycerate 2-kinase: HYN51_05365, HYN51_10760.
* Glycerol <=> D-Glyceraldehyde. Glycerol + NADP+ <=> D-Glyceraldehyde + NADPH + H+ (R01041, EC 1.1.1.2). Catalysed by alcohol dehydrogenase (NADP+): HYN51_09235.
* Acyl-[acyl-carrier protein] => Acyl phosphate. Acyl-[acyl-carrier protein] + Orthophosphate <=> Acyl phosphate + Acyl-carrier protein (R12240, EC 2.3.1.274). Catalysed by phosphate acyltransferase: HYN51_01880.

The pathway described above: Glycerolipid metabolism - Limnobaculum parvum
KEGG pathway lpv00561
Class: Metabolism > Lipid metabolism
